Pathway: Valine, leucine and isoleucine biosynthesis - Capnocytophaga leadbetteri
KEGG pathway clk00290
Organism: Capnocytophaga leadbetteri (Prokaryotes > Bacteria > Bacteroidota > Capnocytophaga)
Genes are placed on KEGG's reference pathway by orthology. The organism may not use every step.
Class: Metabolism > Amino acid metabolism

[Reactions]
- 3-Methyl-2-oxobutanoic acid => L-Valine. L-Valine + 2-Oxoglutarate <=> 3-Methyl-2-oxobutanoic acid + L-Glutamate (R01214, EC 2.6.1.42). Catalysed by branched-chain amino acid aminotransferase: CGC53_09070.
- (S)-3-Methyl-2-oxopentanoic acid => L-Isoleucine. L-Isoleucine + 2-Oxoglutarate <=> (S)-3-Methyl-2-oxopentanoic acid + L-Glutamate (R02199, EC 2.6.1.42). Catalysed by branched-chain amino acid aminotransferase: CGC53_09070.
- L-Threonine => 2-Oxobutanoate. L-Threonine <=> 2-Oxobutanoate + Ammonia (R00996, EC 4.3.1.19). Catalysed by threonine dehydratase: CGC53_05680.
- L-Leucine <=> 4-Methyl-2-oxopentanoate. L-Leucine + 2-Oxoglutarate <=> 4-Methyl-2-oxopentanoate + L-Glutamate (R01090, EC 2.6.1.42). Catalysed by branched-chain amino acid aminotransferase: CGC53_09070.
